Organism: Solanum lycopersicum
Source: MapMan bin assignment (PLAZA 5.0)

Genes assigned to this bin (1):
- LOC101243795 (molybdopterin synthase catalytic subunit)

MapMan bin: Coenzyme metabolism > molybdenum cofactor biosynthesis > molybdopterin biosynthesis > molybdopterin synthase complex > catalytic component CNX6
Identifier: 7.1.2.2.1
Parent bin: Coenzyme metabolism > molybdenum cofactor biosynthesis > molybdopterin biosynthesis > molybdopterin synthase complex
